FAD biosynthesis in Burkholderia paludis

Class: Cofactor biosynthesis. Proteins placed by automatic annotation (unreviewed entries).

Sub-pathway: FAD from FMN
Step 1 of 1: FAD synthase (EC 2.7.7.2); riboflavin kinase (EC 2.7.1.26). Genes: BPA30113_01848 (A0A6J5DVR7)
  FMN + ATP + H(+) = FAD + diphosphate [RHEA:17237]
  riboflavin + ATP = FMN + ADP + H(+) [RHEA:14357]
